RIG-I-like receptor signaling pathway - Meleagris gallopavo (turkey)
KEGG pathway mgp04622
Organism: Meleagris gallopavo (turkey) (Eukaryotes > Animals > Birds > Galliformes)
Genes are placed on KEGG's reference pathway by orthology. The organism may not use every step.
Class: Organismal Systems > Immune system

[Interactions and regulation (reference wiring, genes placed by orthology)]
The complex of ATG5 + ATG12 binds MAVS.
MAVS binds TRAF3, TRADD/100542387 [TRADD], TRAF2 and TRAF6.
TRADD/100542387 [TRADD] binds TRAF3, TANK and the complex of FADD + RIPK1.
TRAF3 binds TANK.
TRAF2 activates MAP3K7.
MAP3K7 indirectly activates NFKB1 and MAPK12 group (MAPK12, MAPK11, MAPK14, MAPK13).
NFKB1 induces expression of LOC104915046, LOC109363864, IL8/LOC100546187 and IL12A/IL12B.
TRAF6 activates MAP3K1.
MAP3K1 indirectly activates NFKB1, MAPK9/MAPK10/MAPK8 and MAPK12 group.
STING1 binds MAVS.
DDX3X binds TBK1.
ADAR inhibits RNA.
DHX58 activates IFIH1.
IFIH1 activates MAVS.
TKFC inhibits IFIH1.
ZNFX1 activates MAVS.
NLRX1 inhibits MAVS.
OTUD5 inhibits TRAF3.
The complex of IKBKE + TBK1 activates IRF7 by phosphorylation.
IRF7 induces expression of LOC104915046 and LOC109363864.
FADD activates the complex of LOC100541513/LOC100541666 + CASP10.
The complex of LOC100541513/LOC100541666 + CASP10 indirectly activates the complex of CHUK + IKBKB.
IKBKB phosphorylates NFKBIB/NFKBIA.
NFKBIB/NFKBIA dissociates from NFKB1.

[Genes]
TKFC (100538423): triokinase/FMN cyclase [K00863; EC 2.7.1.28, 2.7.1.29, 4.6.1.15]
FADD (100540536): FAS-associated death domain protein [K02373]
NFKB1 (100547165): nuclear factor NF-kappa-B p105 subunit isoform X1 [K02580]
NFKBIB (104916831): NF-kappa-B inhibitor beta [K02581]
RIPK1 (100542115): receptor-interacting serine/threonine-protein kinase 1 [K02861; EC 2.7.11.1]
100542387: tumor necrosis factor receptor type 1-associated DEATH domain protein-like [K03171]
TRADD (104909247): tumor necrosis factor receptor type 1-associated DEATH domain protein [K03171]
TRAF2 (100545697): TNF receptor-associated factor 2 isoform X1 [K03173; EC 2.3.2.27]
TRAF3 (100549776): TNF receptor-associated factor 3 [K03174]
TRAF6 (100544809): TNF receptor-associated factor 6 [K03175; EC 2.3.2.27]
LOC100541513 (100541513): caspase-8 [K04398; EC 3.4.22.61]
LOC100541666 (100541666): caspase-8-like [K04398; EC 3.4.22.61]
CASP10 (100550034): caspase-10 [K04400; EC 3.4.22.63]
MAP3K1 (100550623): mitogen-activated protein kinase kinase kinase 1 [K04416; EC 2.7.11.25]
MAP3K7 (100539749): mitogen-activated protein kinase kinase kinase 7 isoform X1 [K04427; EC 2.7.11.25]
MAPK9 (100541011): mitogen-activated protein kinase 9 isoform X1 [K04440; EC 2.7.11.24]
MAPK10 (100542628): mitogen-activated protein kinase 10 isoform X1 [K04440; EC 2.7.11.24]
MAPK8 (100547737): mitogen-activated protein kinase 8 isoform X2 [K04440; EC 2.7.11.24]
MAPK12 (100540259): mitogen-activated protein kinase 12 [K04441; EC 2.7.11.24]
MAPK11 (100540416): mitogen-activated protein kinase 11 isoform X1 [K04441; EC 2.7.11.24]
MAPK14 (100546830): mitogen-activated protein kinase 14 isoform X1 [K04441; EC 2.7.11.24]
MAPK13 (100546983): mitogen-activated protein kinase 13 isoform X1 [K04441; EC 2.7.11.24]
CHUK (100542478): inhibitor of nuclear factor kappa-B kinase subunit alpha [K04467; EC 2.7.11.10]
NFKBIA (100549878): NF-kappa-B inhibitor alpha [K04734]
IL12A (100542954): interleukin-12 subunit alpha [K05406]
TBK1 (100542773): LOW QUALITY PROTEIN: serine/threonine-protein kinase TBK1 [K05410; EC 2.7.11.10]
LOC104915046 (104915046): interferon alpha-7-like [K05414]
LOC109363864 (109363864): interferon type B-like [K05415]
IL12B (100303696): interleukin-12 subunit beta [K05425]
IKBKB (100542558): inhibitor of nuclear factor kappa-B kinase subunit beta [K07209; EC 2.7.11.10]
IKBKE (100548215): inhibitor of nuclear factor kappa-B kinase subunit epsilon isoform X2 [K07211; EC 2.7.11.10]
ATG12 (104917092): ubiquitin-like protein ATG12 [K08336]
ATG5 (100547360): autophagy protein 5 [K08339]
100541966: ubiquitin carboxyl-terminal hydrolase CYLD-like [K08601; EC 3.4.19.12]
CYLD (100547998): LOW QUALITY PROTEIN: ubiquitin carboxyl-terminal hydrolase CYLD [K08601; EC 3.4.19.12]
IRF7 (100545324): interferon regulatory factor 7 [K09447]
IL8 (100034742): interleukin 8 precursor [K10030]
LOC100546187 (100546187): interleukin-8-like [K10030]
TRIM25 (100548159): E3 ubiquitin/ISG15 ligase TRIM25 [K10652; EC 2.3.2.27]
DDX3X (100544480): ATP-dependent RNA helicase DDX3X isoform X2 [K11594; EC 5.6.2.7]
IFIH1 (100545639): interferon-induced helicase C domain-containing protein 1 [K12647; EC 5.6.2.6]
MAVS (100540843): mitochondrial antiviral-signaling protein [K12648]
DHX58 (100548830): probable ATP-dependent RNA helicase DHX58 [K12649; EC 5.6.2.6]
TANK (100547888): TRAF family member-associated NF-kappa-B activator [K12650]
AZI2 (100546558): 5-azacytidine-induced protein 2 [K12651]
NLRX1 (100550259): NLR family member X1 [K12653]
STING1 (104913212): stimulator of interferon genes protein [K12654]
OTUD5 (104917157): OTU domain-containing protein 5 [K12655; EC 3.4.19.12]
ADAR (100541796): double-stranded RNA-specific adenosine deaminase isoform X2 [K12968; EC 3.5.4.37]
ZNFX1 (100543024): NFX1-type zinc finger-containing protein 1 [K27391]
